MapMan bin: Protein translocation > nucleus > nucleocytoplasmic transport > nuclear pore complex (NPC) > outer ring > scaffold nucleoporin (NUP107)
Species: Sequoiadendron giganteum
Database: MapMan bin assignment (PLAZA 5.0)
Identifier: 23.5.1.1.1.2
Parent bin: Protein translocation > nucleus > nucleocytoplasmic transport > nuclear pore complex (NPC) > outer ring

Genes assigned to this bin (1):
- SEGI_21815
